Oleispira_sp__MAG_03__testmultiplegenomes_RAST_fbamodel_SEED_model (TheMEMOLab/SalmonMicrobialGenomeAtlas_SMGA): Folate biosynthesis
Organism: Oleispira sp.
14 reactions and 18 genes.
The model file names no subsystems; reactions are grouped by the subsystem or pathway that their identifiers have in BiGG, VMH, KEGG or MetaCyc, so a group may be only a fragment of its pathway.

1. 5 6 7 8 tetrahydrobiopterin NAD plus oxidoreductase, EC 1.5.1.34, 1.6.99.7
   NADH + H+ + Dihydrobiopterin ⇌ NAD + Tetrahydrobiopterin  (cytosol_0)
   Genes: Oleispira_sp._MAG_03__testmultiplegenomes.RAST.CDS.1676

2. 5 6 7 8 tetrahydrobiopterin NADP plus oxidoreductase, EC 1.5.1.34
   NADPH + H+ + Dihydrobiopterin ⇌ NADP + Tetrahydrobiopterin  (cytosol_0)
   Genes: Oleispira_sp._MAG_03__testmultiplegenomes.RAST.CDS.1676

3. chorismate:L-glutamine aminotransferase, EC 2.6.1.85
   L-Glutamine + Chorismate ⇌ L-Glutamate + ADC  (cytosol_0)
   Genes: Oleispira_sp._MAG_03__testmultiplegenomes.RAST.CDS.26 or Oleispira_sp._MAG_03__testmultiplegenomes.RAST.CDS.2782

4. 7,8-dihydropteroate:L-glutamate ligase (ADP-forming), EC 6.3.2.12, 6.3.2.17
   ATP + L-Glutamate + Dihydropteroate → ADP + Phosphate + H+ + Dihydrofolate  (cytosol_0)
   Genes: Oleispira_sp._MAG_03__testmultiplegenomes.RAST.CDS.2807 and Oleispira_sp._MAG_03__testmultiplegenomes.RAST.CDS.2807

5. 4-amino-4-deoxychorismate pyruvate-lyase, EC 4.1.3.38
   ADC → Pyruvate + H+ + ABEE  (cytosol_0)
   Genes: Oleispira_sp._MAG_03__testmultiplegenomes.RAST.CDS.906 or Oleispira_sp._MAG_03__testmultiplegenomes.RAST.CDS.2215

6. 2 amino 4 hydroxy 6 hydroxymethyl 7 8 dihydropteridine diphosphate 4 aminobenzoate 2 amino 4 hydroxydihydropteridine 6 methenyltransferase, EC 2.5.1.15
   ABEE + 2-Amino-4-hydroxy-6-hydroxymethyl-7-8-dihydropteridinediphosphate → PPi + H+ + Dihydropteroate  (cytosol_0)
   Genes: Oleispira_sp._MAG_03__testmultiplegenomes.RAST.CDS.3355 or (Oleispira_sp._MAG_03__testmultiplegenomes.RAST.CDS.2469 or Oleispira_sp._MAG_03__testmultiplegenomes.RAST.CDS.1703)

7. 2 amino 4 hydroxy 6 hydroxymethyl 7 8 dihydropteridine 4 aminobenzoate 2 amino 4 hydroxydihydropteridine 6 methenyltransferase, EC 2.5.1.15
   ABEE + 6-hydroxymethyl dihydropterin ⇌ H2O + Dihydropteroate  (cytosol_0)
   Genes: Oleispira_sp._MAG_03__testmultiplegenomes.RAST.CDS.3355 or (Oleispira_sp._MAG_03__testmultiplegenomes.RAST.CDS.2469 or Oleispira_sp._MAG_03__testmultiplegenomes.RAST.CDS.1703)

8. GTP 8 9 hydrolase, EC 3.5.4.16
   H2O + GTP → Formamidopyrimidine nucleoside triphosphate  (cytosol_0)
   Genes: Oleispira_sp._MAG_03__testmultiplegenomes.RAST.CDS.1394

9. formamidopyrimidine nucleoside triphosphate amidohydrolase, EC 3.5.4.16
   H2O + Formamidopyrimidine nucleoside triphosphate ⇌ Formate + H+ + 2,5-Diaminopyrimidine nucleoside triphosphate  (cytosol_0)
   Genes: Oleispira_sp._MAG_03__testmultiplegenomes.RAST.CDS.1394

10. 2 5 Diaminopyrimidine nucleoside triphosphate mutase, EC 3.5.4.16
   2,5-Diaminopyrimidine nucleoside triphosphate ⇌ 2,5-Diamino-6-(5'-triphosphoryl-3',4'-trihydroxy-2'-oxopentyl)- amino-4-oxopyrimidine  (cytosol_0)
   Genes: Oleispira_sp._MAG_03__testmultiplegenomes.RAST.CDS.1394

11. 2 Amino 4 hydroxy 6 erythro 1 2 3 trihydroxypropyl dihydropteridine triphosphate hydrolase, EC 3.5.4.16
   2,5-Diamino-6-(5'-triphosphoryl-3',4'-trihydroxy-2'-oxopentyl)- amino-4-oxopyrimidine → H2O + 7,8-Dihydroneopterin 3'-triphosphate  (cytosol_0)
   Genes: Oleispira_sp._MAG_03__testmultiplegenomes.RAST.CDS.468 or Oleispira_sp._MAG_03__testmultiplegenomes.RAST.CDS.1394

12. 2 Amino 4 hydroxy 6 erythro 1 2 3 trihydroxypropyl dihydropteridine triphosphate phosphohydrolase alkaline optimum, EC 3.1.3.1
   3 H2O + 7,8-Dihydroneopterin 3'-triphosphate → 3 Phosphate + 3 H+ + Dihydroneopterin  (cytosol_0)
   Genes: (Oleispira_sp._MAG_03__testmultiplegenomes.RAST.CDS.2692 or Oleispira_sp._MAG_03__testmultiplegenomes.RAST.CDS.1881 or Oleispira_sp._MAG_03__testmultiplegenomes.RAST.CDS.2510 or Oleispira_sp._MAG_03__testmultiplegenomes.RAST.CDS.2012 or Oleispira_sp._MAG_03__testmultiplegenomes.RAST.CDS.1880) or Oleispira_sp._MAG_03__testmultiplegenomes.RAST.CDS.497

13. 2 amino 4 hydroxy 6 D erythro 1 2 3 trihydroxypropyl 7 8 dihydropteridine glycolaldehyde lyase, EC 4.1.2.25
   Dihydroneopterin ⇌ Glycolaldehyde + 6-hydroxymethyl dihydropterin  (cytosol_0)
   Genes: Oleispira_sp._MAG_03__testmultiplegenomes.RAST.CDS.2470

14. ATP 2 amino 4 hydroxy 6 hydroxymethyl 7 8 dihydropteridine 6 pyrophosphotransferase, EC 2.7.6.3
   ATP + 6-hydroxymethyl dihydropterin → AMP + H+ + 2-Amino-4-hydroxy-6-hydroxymethyl-7-8-dihydropteridinediphosphate  (cytosol_0)
   Genes: Oleispira_sp._MAG_03__testmultiplegenomes.RAST.CDS.2469 or Oleispira_sp._MAG_03__testmultiplegenomes.RAST.CDS.1703

Genes: Oleispira_sp._MAG_03__testmultiplegenomes.RAST.CDS.3355, Oleispira_sp._MAG_03__testmultiplegenomes.RAST.CDS.2469, Oleispira_sp._MAG_03__testmultiplegenomes.RAST.CDS.1703, Oleispira_sp._MAG_03__testmultiplegenomes.RAST.CDS.2470, Oleispira_sp._MAG_03__testmultiplegenomes.RAST.CDS.468, Oleispira_sp._MAG_03__testmultiplegenomes.RAST.CDS.1394, Oleispira_sp._MAG_03__testmultiplegenomes.RAST.CDS.2692, Oleispira_sp._MAG_03__testmultiplegenomes.RAST.CDS.1881, Oleispira_sp._MAG_03__testmultiplegenomes.RAST.CDS.2510, Oleispira_sp._MAG_03__testmultiplegenomes.RAST.CDS.2012, Oleispira_sp._MAG_03__testmultiplegenomes.RAST.CDS.1880, Oleispira_sp._MAG_03__testmultiplegenomes.RAST.CDS.497, Oleispira_sp._MAG_03__testmultiplegenomes.RAST.CDS.1676, Oleispira_sp._MAG_03__testmultiplegenomes.RAST.CDS.906, Oleispira_sp._MAG_03__testmultiplegenomes.RAST.CDS.2215, Oleispira_sp._MAG_03__testmultiplegenomes.RAST.CDS.26, Oleispira_sp._MAG_03__testmultiplegenomes.RAST.CDS.2782, Oleispira_sp._MAG_03__testmultiplegenomes.RAST.CDS.2807